Pathway: Ascorbate and aldarate metabolism - Candidatus Electrothrix sp. GW3-4
KEGG pathway elgw00053
Organism: Candidatus Electrothrix sp. GW3-4 (Prokaryotes > Bacteria > Thermodesulfobacteriota > Electrothrix)
Projected from a reference pathway through KEGG orthologs, so not all of it need apply to this organism.
Only part of this genome's gene assignments is listed here.
Class: Metabolism > Carbohydrate metabolism

Reactions
- UDP-glucuronate <=> UDP-D-galacturonate (R01385, EC 5.1.3.6). Catalysed by UDP-glucuronate 4-epimerase: WGN25_10345.

Modules complete in this genome
- UDP-GlcA/GalA biosynthesis, UDP-Glc => UDP-GlcA => UDP-GalA (M00999)
